Isoleucine, leucine, valine biosynthesis in Exiguobacterium sibiricum 255-15

Genome GCF_000019905.1 (Bacilli); 3 of 11 orthologous groups present.

- IlvB, Acetolactate synthase large subunit (COG0028; EC 2.2.1.6): EXIG_RS01550 (WP_012369173.1, 541 aa), EXIG_RS11535 (WP_012371130.1, 564 aa)
- IlvE, Branched-chain amino acid aminotransferase (COG0115; EC 2.6.1.42): EXIG_RS00425 (WP_012368972.1, 279 aa), EXIG_RS02690 (WP_012369396.1, 310 aa)
- AspB, Alanine aminotransferase (COG0436; EC 2.6.1.2): EXIG_RS09120 (WP_012370644.1, 393 aa), EXIG_RS11730 (WP_012371168.1, 396 aa), EXIG_RS12925 (WP_012371404.1, 395 aa)
Not found in this genome: IlvA (COG1171), IlvH (COG0440), IlvC (COG0059), IlvD (COG0129), LeuA (COG0119), LeuC (COG0065), LeuD (COG0066), TyrB (COG1448)
